Pathway: Oxidative phosphorylation - Melaminivora suipulveris
KEGG pathway mela00190
Organism: Melaminivora suipulveris (Prokaryotes > Bacteria > Betaproteobacteria > Melaminivora)
Derived from the reference map by orthology, which does not show that the pathway is active here.
Class: Metabolism > Energy metabolism

[Reactions]
* Succinate + Quinone => Fumarate + Hydroquinone. Quinone + Succinate <=> Hydroquinone + Fumarate (R02164, EC 1.3.5.1). Catalysed by succinate dehydrogenase flavoprotein subunit: C6568_02115; succinate dehydrogenase iron-sulfur subunit: sdhB (C6568_02120); succinate dehydrogenase cytochrome b subunit: sdhC (C6568_02105); succinate dehydrogenase membrane anchor subunit: sdhD (C6568_02110).
* Ubiquinone + NADH + H+ => Ubiquinol + NAD+. Ubiquinone + NADH + H+ + 4 H+ <=> Ubiquinol + NAD+ + 4 H+ (R11945, EC 7.1.1.2). Catalysed by NADH-quinone oxidoreductase subunit A: C6568_13320; NADH-quinone oxidoreductase subunit B: C6568_13325; NADH-quinone oxidoreductase subunit C: C6568_13330; NADH-quinone oxidoreductase subunit D: C6568_13335; NADH-quinone oxidoreductase subunit E: C6568_13340; NADH-quinone oxidoreductase subunit F: C6568_13345; NADH-quinone oxidoreductase subunit G: C6568_13350; NADH-quinone oxidoreductase subunit H: C6568_13355; NADH-quinone oxidoreductase subunit I: C6568_13360; NADH-quinone oxidoreductase subunit J: C6568_13365; NADH-quinone oxidoreductase subunit K: C6568_13370; NADH-quinone oxidoreductase subunit L: C6568_13375; NADH-quinone oxidoreductase subunit M: C6568_13380; NADH-quinone oxidoreductase subunit N: C6568_13385.

[Other genes on the map]
* petA (C6568_04165): ubiquinol-cytochrome c reductase iron-sulfur subunit [K00411; EC 7.1.1.8]
* C6568_04160: cytochrome b [K00412]
* C6568_04155: cytochrome c1 [K00413]
* C6568_12540: protoheme IX farnesyltransferase [K02257; EC 2.5.1.141]
* cyoD (C6568_15310): cytochrome o ubiquinol oxidase subunit IV [K02300]
* C6568_12515: cytochrome c oxidase subunit 3 [K02276; EC 7.1.1.9]
* ctaD (C6568_12500): cytochrome c oxidase subunit I [K02274; EC 7.1.1.9]
* coxB (C6568_12495): cytochrome c oxidase subunit II [K02275; EC 7.1.1.9]
* C6568_12505: cytochrome c oxidase assembly protein [K02258]
* C6568_12535: heme A synthase [K02259; EC 1.17.99.9]
* ccoN (C6568_02320): cytochrome-c oxidase, cbb3-type subunit I [K00404; EC 7.1.1.9]
* C6568_03400: hypothetical protein [K00404; EC 7.1.1.9]
* ccoO (C6568_02315): cytochrome-c oxidase, cbb3-type subunit II [K00405]
* C6568_03405: cytochrome-c oxidase [K00405]
* C6568_02310: cbb3-type cytochrome c oxidase subunit 3 [K00407]
* ccoP (C6568_02305): cytochrome-c oxidase, cbb3-type subunit III [K00406]
* cyoC (C6568_15315): cytochrome o ubiquinol oxidase subunit III [K02299]
* cyoB (C6568_15320): cytochrome o ubiquinol oxidase subunit I [K02298; EC 7.1.1.3]
* cyoA (C6568_15325): ubiquinol oxidase subunit II [K02297; EC 7.1.1.3]
* C6568_14125: cytochrome C' [K08738]
* C6568_11360: cytochrome C [K08738]
* C6568_07490: F0F1 ATP synthase subunit alpha [K02111; EC 7.1.2.2, 7.2.2.1]
* atpD (C6568_07480): F0F1 ATP synthase subunit beta [K02112; EC 7.1.2.2, 7.2.2.1]
* C6568_07485: F0F1 ATP synthase subunit gamma [K02115]
* C6568_07495: F0F1 ATP synthase subunit delta [K02113]
* C6568_07475: F0F1 ATP synthase subunit epsilon [K02114]
* C6568_07510: F0F1 ATP synthase subunit A [K02108]
* C6568_07500: F0F1 ATP synthase subunit B [K02109]
* C6568_07505: ATP synthase subunit C [K02110]
* C6568_01390: inorganic diphosphatase [K01507; EC 3.6.1.1]
* ppk1 (C6568_15745): polyphosphate kinase 1 [K00937; EC 2.7.4.1]

[Modules complete in this genome]
* Cytochrome c oxidase, cbb3-type (M00156)
* NADH:quinone oxidoreductase, prokaryotes (M00144)
* Succinate dehydrogenase, prokaryotes (M00149)
* Cytochrome bc1 complex respiratory unit (M00151)
* Cytochrome c oxidase, prokaryotes (M00155)
* Cytochrome o ubiquinol oxidase (M00417)
* F-type ATPase, prokaryotes and chloroplasts (M00157)
